Phosphatidylglycerol biosynthesis in Pseudooctadecabacter jejudonensis

Class: Phospholipid metabolism. Proteins placed by automatic annotation (unreviewed entries).

Sub-pathway: phosphatidylglycerol from CDP-diacylglycerol
Step 2 of 2: phosphatidylglycerophosphatase (EC 3.1.3.27). Genes: pgpA (PSJ8397_00364, A0A1Y5RF22)
  a 1,2-diacyl-sn-glycero-3-phospho-(1'-sn-glycero-3'-phosphate) + H2O = a 1,2-diacyl-sn-glycero-3-phospho-(1'-sn-glycerol) + phosphate [RHEA:33751]
